# Protein export - Chitinophaga caeni
KEGG pathway cbae03060
Organism: Chitinophaga caeni (Prokaryotes > Bacteria > Bacteroidota > Chitinophaga)
Genes are placed on KEGG's reference pathway by orthology. The organism may not use every step.
Class: Genetic Information Processing > Folding, sorting and degradation

Genes
* COR50_09825: preprotein translocase subunit SecY [K03076]
* secE (COR50_10170): preprotein translocase subunit SecE [K03073]
* COR50_13540: preprotein translocase subunit SecG [K03075]
* COR50_12210: protein translocase subunit SecDF [K12257]
* yajC (COR50_12175): preprotein translocase subunit YajC [K03210]
* COR50_21995: membrane protein insertase YidC [K03217]
* secA (COR50_01810): preprotein translocase subunit SecA [K03070; EC 7.4.2.8]
* COR50_08185: signal recognition particle protein [K03106; EC 3.6.5.4]
* ffs (COR50_10090): signal recognition particle sRNA small type [K01983]
* COR50_13830: signal recognition particle-docking protein FtsY [K03110]
* COR50_08210: twin-arginine translocase TatA/TatE family subunit [K03116]
* tatC (COR50_03520): twin-arginine translocase subunit TatC [K03118]
* COR50_12715: S26 family signal peptidase [K03100; EC 3.4.21.89]
* COR50_07465: lipoprotein signal peptidase [K03101; EC 3.4.23.36]
